Aeromonas_bestiarum_S24_bc24_testmultiplegenomes (TheMEMOLab/SalmonMicrobialGenomeAtlas_SMGA): Streptomycin biosynthesis
Organism: Aeromonas bestiarum
6 reactions and 6 genes.
The model file names no subsystems; reactions are grouped by the subsystem or pathway that their identifiers have in BiGG, VMH, KEGG or MetaCyc, so a group may be only a fragment of its pathway.

1. ATP D glucose 6 phosphotransferase, EC 2.7.1.1, 2.7.1.2
   ATP + D-Glucose ⇌ H+ + ADP + D-Glucose 6-phosphate  (cytosol)
   Genes: Aeromonas_bestiarum_S24_bc24__testmultiplegenomes.RAST.CDS.3759

2. 1D myo Inositol 3 phosphate phosphohydrolase, EC 3.1.3.25
   H2O + 1D-myo-Inositol 3-phosphate → Phosphate + Myo-Inositol  (cytosol)
   Genes: Aeromonas_bestiarum_S24_bc24__testmultiplegenomes.RAST.CDS.3323

3. dTTP alpha D glucose 1 phosphate thymidylyltransferase, EC 2.7.7.24
   D-Glucose 1-phosphate + DTTP → Diphosphate + DTDPglucose  (cytosol)
   Genes: Aeromonas_bestiarum_S24_bc24__testmultiplegenomes.RAST.CDS.2117

4. dTDPglucose 4 6 hydro lyase, EC 4.2.1.46
   DTDPglucose → H2O + DTDP-4-dehydro-6-deoxy-D-glucose  (cytosol)
   Genes: Aeromonas_bestiarum_S24_bc24__testmultiplegenomes.RAST.CDS.2090 or Aeromonas_bestiarum_S24_bc24__testmultiplegenomes.RAST.CDS.2115

5. dTDP 4 dehydro 6 deoxy D glucose 3 5 epimerase, EC 5.1.3.13
   DTDP-4-dehydro-6-deoxy-D-glucose → DTDP-4-dehydro-6-deoxy-L-mannose  (cytosol)
   Genes: unknown gene

6. dTDP 6 deoxy L mannose NADP plus 4 oxidoreductase, EC 1.1.1.133
   NADP+ + DTDP-L-rhamnose ⇌ H+ + NADPH + DTDP-4-dehydro-6-deoxy-L-mannose  (cytosol)
   Genes: Aeromonas_bestiarum_S24_bc24__testmultiplegenomes.RAST.CDS.2116